One subsystem of EMBL GEMs Enterovibrio coralii CAIM 912, a genome-scale metabolic model of Enterovibrio coralii CAIM 912: 11 reactions and 7 genes.
The model file names no subsystems; reactions are grouped by the subsystem or pathway that their identifiers have in BiGG, VMH, KEGG or MetaCyc, so a group may be only a fragment of its pathway.

reaction | equation | compartment | EC | gene rule | PMID
Allantoate amidinohydrolase  reversible | Allantoate + H2O ⇌ (-)-Ureidoglycolate + Urea | cytosol | 3.5.3.4 | WP_067410963.1 | -
Phosphoribosylpyrophosphate synthetase | ATP + Alpha-D-Ribose 5-phosphate ⇌ AMP + H+ + 5-Phospho-alpha-D-ribose 1-diphosphate | cytosol | 2.7.6.1 | WP_067419947.1 | -
ATP phosphoribosyltransferase | ATP + 5-Phospho-alpha-D-ribose 1-diphosphate → Diphosphate + 1-(5-Phosphoribosyl)-ATP | cytosol | 2.4.2.17 | - | -
Phosphoribosyl-ATP pyrophosphatase | H2O + 1-(5-Phosphoribosyl)-ATP → H+ + Diphosphate + 1-(5-Phosphoribosyl)-AMP | cytosol | 3.6.1.31 | - | -
Phosphoribosyl-AMP cyclohydrolase | H2O + 1-(5-Phosphoribosyl)-AMP → 1-(5-Phosphoribosyl)-5-[(5-phosphoribosylamino)methylideneamino]imidazole-4-carboxamide | cytosol | 3.5.4.19 | - | -
1-(5-phosphoribosyl)-5-[(5-phosphoribosylamino)methylideneamino)imidazole-4-carboxamide isomerase | 1-(5-Phosphoribosyl)-5-[(5-phosphoribosylamino)methylideneamino]imidazole-4-carboxamide ⇌ 5-[(5-phospho-1-deoxyribulos-1-ylamino)methylideneamino]-1-(5-phosphoribosyl)imidazole-4-carboxamide | cytosol | 5.3.1.16 | WP_067416546.1 | -
Imidazole-glycerol-3-phosphate synthase | L-Glutamine + 5-[(5-phospho-1-deoxyribulos-1-ylamino)methylideneamino]-1-(5-phosphoribosyl)imidazole-4-carboxamide → 5-Amino-1-(5-Phospho-D-ribosyl)imidazole-4-carboxamide + D-erythro-1-(Imidazol-4-yl)glycerol 3-phosphate + L-Glutamate + H+ | cytosol | 4.1.3.- | - | -
Imidazoleglycerol-phosphate dehydratase | D-erythro-1-(Imidazol-4-yl)glycerol 3-phosphate → H2O + 3-(Imidazol-4-yl)-2-oxopropyl phosphate | cytosol | 4.2.1.19 | WP_067416549.1 | -
Histidinol-phosphate transaminase | L-Glutamate + 3-(Imidazol-4-yl)-2-oxopropyl phosphate → 2-Oxoglutarate + L-Histidinol phosphate | cytosol | 2.6.1.9 | WP_067416552.1 | -
Histidinol-phosphatase | H2O + L-Histidinol phosphate → L-Histidinol + Phosphate | cytosol | 3.1.3.15 | WP_067416549.1 or WP_067419195.1 | -
Histidinol dehydrogenase | H2O + L-Histidinol + 2 Nicotinamide adenine dinucleotide → 3 H+ + L-Histidine + 2 Nicotinamide adenine dinucleotide - reduced | cytosol | 1.1.1.23 | WP_067411747.1 | -

Genes: WP_067410963.1, WP_067411747.1, WP_067416549.1, WP_067419195.1, WP_067416552.1, WP_067416546.1, WP_067419947.1

Subsystem: Histidine metabolism